Organism: Elaeis guineensis
Source: MapMan bin assignment (PLAZA 5.0)

Genes assigned to this bin (7):
p5.00_sc00016_p0191 p5.00_sc00034_p0096 p5.00_sc00073_p0037 p5.00_sc00095_p0021 p5.00_sc00256_p0007 p5.00_sc00002_p0300 p5.00_sc00006_p0172

MapMan bin: Lipid metabolism > fatty acid biosynthesis > fatty acid desaturation > electron supply > cytochrome electron shuttle hemoprotein (Cyt-b5)
Identifier: 5.1.7.1.2
Parent bin: Lipid metabolism > fatty acid biosynthesis > fatty acid desaturation > electron supply
